Organism: Daucus carota
Source: MapMan bin assignment (PLAZA 5.0)

Proton-translocating (17):
DCAR_025584, DCAR_016530, DCAR_014826, DCAR_009918, DCAR_021539, DCAR_027752, DCAR_001907, DCAR_006655, DCAR_014692, DCAR_026081, DCAR_005000, DCAR_017985, DCAR_001903, DCAR_025585, DCAR_020846, DCAR_025586, DCAR_020129

MapMan bin: Solute transport > primary active transport > P-type ATPase superfamily > P3 family
Identifier: 24.1.2.3
Parent bin: Solute transport > primary active transport > P-type ATPase superfamily
Child terms with annotated genes: Solute transport > primary active transport > P-type ATPase superfamily > P3 family > P3A-type proton-translocating ATPase (AHA) (17)
